Pathway: Arginine biosynthesis - Kwoniella dejecticola
KEGG pathway kdj00220
Organism: Kwoniella dejecticola (Eukaryotes > Fungi > Basidiomycetes > Tremellomycetes)
Genes are placed on KEGG's reference pathway by orthology. The organism may not use every step.
Class: Metabolism > Amino acid metabolism

Ornithine biosynthesis, glutamate => ornithine (module M00028, complete in this genome)
1. L-Glutamate => N-Acetyl-L-glutamate. Acetyl-CoA + L-Glutamate <=> CoA + N-Acetyl-L-glutamate (R00259, EC 2.3.1.1). Catalysed by amino-acid N-acetyltransferase: I303_101056 (28964758); glutamate N-acetyltransferase / amino-acid N-acetyltransferase: I303_105105 (28969149).
2. N-Acetyl-L-glutamate => N-Acetyl-L-glutamate 5-phosphate. ATP + N-Acetyl-L-glutamate <=> ADP + N-Acetyl-L-glutamate 5-phosphate (R02649, EC 2.7.2.8). Catalysed by N-acetyl-gamma-glutamyl-phosphate reductase / acetylglutamate kinase: I303_106640 (28972416).
3. N-Acetyl-L-glutamate 5-phosphate => N-Acetyl-L-glutamate 5-semialdehyde. N-Acetyl-L-glutamate 5-semialdehyde + Orthophosphate + NADP+ <=> N-Acetyl-L-glutamate 5-phosphate + NADPH + H+ (R03443, EC 1.2.1.38). Catalysed by N-acetyl-gamma-glutamyl-phosphate reductase / acetylglutamate kinase: I303_106640.
4. N-Acetyl-L-glutamate 5-semialdehyde => N-Acetylornithine. N-Acetylornithine + 2-Oxoglutarate <=> N-Acetyl-L-glutamate 5-semialdehyde + L-Glutamate (R02283, EC 2.6.1.11). Catalysed by acetylornithine aminotransferase: I303_107679 (28971387).
5. N-Acetylornithine <=> L-Ornithine. N-Acetylornithine + L-Glutamate <=> L-Ornithine + N-Acetyl-L-glutamate (R02282, EC 2.3.1.35). Catalysed by glutamate N-acetyltransferase / amino-acid N-acetyltransferase: I303_105105.

Arginine biosynthesis, ornithine => arginine (module M00844, complete in this genome)
1. Carbamoyl phosphate + L-Ornithine => L-Citrulline. Carbamoyl phosphate + L-Ornithine <=> Orthophosphate + L-Citrulline (R01398, EC 2.1.3.3). Catalysed by ornithine carbamoyltransferase: I303_100991 (28964695).
2. L-Citrulline + L-Aspartate => N-(L-Arginino)succinate. ATP + L-Citrulline + L-Aspartate <=> AMP + Diphosphate + N-(L-Arginino)succinate (R01954, EC 6.3.4.5). Catalysed by argininosuccinate synthase: I303_101899 (28965664).
3. N-(L-Arginino)succinate => L-Arginine + Fumarate. N-(L-Arginino)succinate <=> Fumarate + L-Arginine (R01086, EC 4.3.2.1). Catalysed by argininosuccinate lyase: I303_101055 (28964757), I303_107967 (28971659).

Ornithine-ammonia cycle (module M00978, partly present)
1. Ammonia => L-Glutamine. ATP + L-Glutamate + Ammonia <=> ADP + Orthophosphate + L-Glutamine (R00253, EC 6.3.1.2). Catalysed by glutamine synthetase: I303_100172 (28963872), I303_107970 (28971662).
2. L-Glutamine => Carbamoyl phosphate. 2 ATP + L-Glutamine + HCO3- + H2O <=> 2 ADP + Orthophosphate + L-Glutamate + Carbamoyl phosphate (R00575, EC 6.3.5.5). Catalysed by carbamoyl-phosphate synthase large subunit: I303_101355 (28965064); carbamoyl-phosphate synthase small subunit: I303_101789 (28965774); carbamoyl-phosphate synthase / aspartate carbamoyltransferase: I303_105745 (28969466).
3. Carbamoyl phosphate => L-Citrulline. Reaction R01398 (I303_100991), as in step 1 of module M00844.
4. L-Citrulline => N-(L-Arginino)succinate. Reaction R01954 (I303_101899), as in step 2 of module M00844.
5. N-(L-Arginino)succinate => L-Arginine. Reaction R01086 (I303_101055, I303_107967), as in step 3 of module M00844.
6. L-Arginine => CO2 + Ammonia. Reaction R13308. No gene is listed for this step.

Further reactions
L-Arginine => L-Ornithine + Urea. L-Arginine + H2O <=> L-Ornithine + Urea (R00551, EC 3.5.3.1). Catalysed by arginase: I303_106174 (28969891).
L-Glutamate <=> Ammonia. L-Glutamate + NAD+ + H2O <=> 2-Oxoglutarate + Ammonia + NADH + H+ (R00243, EC 1.4.1.2). Catalysed by glutamate dehydrogenase: I303_101945 (28965618).
L-Glutamate <=> Ammonia. L-Glutamate + NADP+ + H2O <=> 2-Oxoglutarate + Ammonia + NADPH + H+ (R00248, EC 1.4.1.4). Catalysed by glutamate dehydrogenase (NADP+): I303_102846 (28966560).
L-Glutamine => Ammonia. L-Glutamine + H2O <=> L-Glutamate + Ammonia (R00256, EC 6.3.5.5). Catalysed by carbamoyl-phosphate synthase large subunit: I303_101355; carbamoyl-phosphate synthase small subunit: I303_101789; carbamoyl-phosphate synthase / aspartate carbamoyltransferase: I303_105745.
Urea <=> Urea-1-carboxylate. ATP + Urea + HCO3- <=> ADP + Orthophosphate + Urea-1-carboxylate (R00774, EC 6.3.4.6). Catalysed by urea/guanidine carboxylase: I303_104942 (28969311).
Urea => Ammonia + HCO3-. Urea + 2 H2O <=> HCO3- + 2 Ammonia (R13420, EC 3.5.1.5). Catalysed by urease: I303_102641 (28966354).
2-Oxoglutarate => L-Glutamate. L-Alanine + 2-Oxoglutarate <=> Pyruvate + L-Glutamate (R00258, EC 2.6.1.2). Catalysed by alanine transaminase: I303_106201 (28969918).
2-Oxoglutarate => L-Glutamate. L-Aspartate + 2-Oxoglutarate <=> Oxaloacetate + L-Glutamate (R00355, EC 2.6.1.1). Catalysed by aspartate aminotransferase, cytoplasmic: I303_108100 (28971790); aspartate aminotransferase, mitochondrial: I303_107624 (28971334), I303_107633 (28971343).

Modules complete in this genome
Ornithine biosynthesis, glutamate => ornithine (M00028)
Arginine biosynthesis, ornithine => arginine (M00844)
